One subsystem of EMBL GEMs Loktanella litorea DSM 29433, a genome-scale metabolic model of Loktanella litorea DSM 29433: 115 reactions and 94 genes.
The model file names no subsystems; reactions are grouped by the subsystem or pathway that their identifiers have in BiGG, VMH, KEGG or MetaCyc, so a group may be only a fragment of its pathway.

1. 4-aminobenzoate synthase, EC 4.1.3.38
   4-amino-4-deoxychorismate -> 4-Aminobenzoate + H+ + Pyruvate  (cytosol)
   Genes: WP_090204632.1

2. Dihydropteroate synthase, EC 2.5.1.15
   4-Aminobenzoate + 6-hydroxymethyl-dihydropterin pyrophosphate -> Dihydropteroate + Diphosphate  (cytosol)
   Genes: WP_090206265.1

3. Dihydrofolate synthase, EC 6.3.2.17
   ATP + Dihydropteroate + L-Glutamate -> ADP + 7,8-Dihydrofolate + H+ + Phosphate  (cytosol)
   Genes: WP_090206265.1 or WP_090210500.1

4. Dihydrofolate reductase, EC 1.5.1.3
   7,8-Dihydrofolate + H+ + Nicotinamide adenine dinucleotide phosphate - reduced <-> Nicotinamide adenine dinucleotide phosphate + 5,6,7,8-Tetrahydrofolate  (cytosol)

5. 1-deoxy-D-xylulose 5-phosphate synthase, EC 2.2.1.7
   Glyceraldehyde 3-phosphate + H+ + Pyruvate -> CO2 + 1-deoxy-D-xylulose 5-phosphate  (cytosol)
   Genes: WP_090208259.1

6. 1-deoxy-D-xylulose reductoisomerase, EC 1.1.1.267
   1-deoxy-D-xylulose 5-phosphate + H+ + Nicotinamide adenine dinucleotide phosphate - reduced -> 2-C-methyl-D-erythritol 4-phosphate + Nicotinamide adenine dinucleotide phosphate  (cytosol)
   Genes: WP_090205055.1

7. 2-C-methyl-D-erythritol 4-phosphate cytidylyltransferase, EC 2.7.7.60
   2-C-methyl-D-erythritol 4-phosphate + CTP + H+ -> 4-(cytidine 5'-diphospho)-2-C-methyl-D-erythritol + Diphosphate  (cytosol)
   Genes: WP_090205120.1

8. 4-(cytidine 5'-diphospho)-2-C-methyl-D-erythritol kinase, EC 2.7.1.148
   4-(cytidine 5'-diphospho)-2-C-methyl-D-erythritol + ATP -> 2-phospho-4-(cytidine 5'-diphospho)-2-C-methyl-D-erythritol + ADP + H+  (cytosol)
   Genes: WP_090210496.1

9. 2-C-methyl-D-erythritol 2,4-cyclodiphosphate synthase, EC 4.6.1.12
   2-phospho-4-(cytidine 5'-diphospho)-2-C-methyl-D-erythritol -> 2-C-methyl-D-erythritol 2,4-cyclodiphosphate + CMP  (cytosol)
   Genes: WP_090205120.1

10. 2C-methyl-D-erythritol 2,4 cyclodiphosphate dehydratase
   2-C-methyl-D-erythritol 2,4-cyclodiphosphate + Nicotinamide adenine dinucleotide - reduced -> 1-hydroxy-2-methyl-2-(E)-butenyl 4-diphosphate + H2O + Nicotinamide adenine dinucleotide  (cytosol)
   Genes: WP_090205917.1

11. 1-hydroxy-2-methyl-2-(E)-butenyl 4-diphosphate reductase (dmpp), EC 1.17.1.2
   H+ + 1-hydroxy-2-methyl-2-(E)-butenyl 4-diphosphate + Nicotinamide adenine dinucleotide - reduced -> Dimethylallyl diphosphate + H2O + Nicotinamide adenine dinucleotide  (cytosol)
   Genes: WP_090203492.1 or WP_090209255.1

12. Dimethylallyltranstransferase, EC 2.5.1.1
   Dimethylallyl diphosphate + Isopentenyl diphosphate -> Geranyl diphosphate + Diphosphate  (cytosol)
   Genes: WP_090208190.1 or WP_090208262.1 or WP_090210542.1

13. Geranyltranstransferase, EC 2.5.1.10
   Geranyl diphosphate + Isopentenyl diphosphate -> Farnesyl diphosphate + Diphosphate  (cytosol)
   Genes: WP_090208262.1 or WP_090208728.1 or WP_090210542.1

14. Heme O synthase, EC 2.5.1.-
   Farnesyl diphosphate + H2O + Protoheme -> Heme O + Diphosphate  (cytosol)
   Genes: WP_090210268.1

15. Octaprenyl pyrophosphate synthase, EC 2.5.1.90
   Farnesyl diphosphate + 5 Isopentenyl diphosphate -> All-trans-Octaprenyl diphosphate + 5 Diphosphate  (cytosol)
   Genes: WP_090210542.1

16. 1,4-dihydroxy-2-naphthoate octaprenyltransferase, EC 2.5.1.74
   1,4-Dihydroxy-2-naphthoate + H+ + All-trans-Octaprenyl diphosphate -> 2-Demethylmenaquinol 8 + CO2 + Diphosphate  (cytosol)

17. Hydroxybenzoate octaprenyltransferase, EC 2.5.1.39
   4-Hydroxybenzoate + All-trans-Octaprenyl diphosphate -> 3-Octaprenyl-4-hydroxybenzoate + Diphosphate  (cytosol)
   Genes: WP_090202644.1

18. Octaprenyl-hydroxybenzoate decarboxylase, EC 4.1.1.98
   3-Octaprenyl-4-hydroxybenzoate + H+ -> 2-Octaprenylphenol + CO2  (cytosol)

19. 2-Octaprenylphenol hydroxylase
   2-Octaprenylphenol + 0.5 O2 -> 2-Octaprenyl-6-hydroxyphenol  (cytosol)
   Genes: WP_090208024.1

20. Undecaprenyl diphosphate synthase, EC 2.5.1, 2.5.1.31, 2.5.1.
   Farnesyl diphosphate + 8 Isopentenyl diphosphate -> 8 Diphosphate + Undecaprenyl diphosphate  (cytosol)
   Genes: WP_090205050.1

21. Isopentenyl-diphosphate D-isomerase, EC 5.3.3.2
   Isopentenyl diphosphate <-> Dimethylallyl diphosphate  (cytosol)
   Genes: WP_090208131.1

22. 1-hydroxy-2-methyl-2-(E)-butenyl 4-diphosphate reductase (ipdp), EC 1.17.1.2
   H+ + 1-hydroxy-2-methyl-2-(E)-butenyl 4-diphosphate + Nicotinamide adenine dinucleotide - reduced -> H2O + Isopentenyl diphosphate + Nicotinamide adenine dinucleotide  (cytosol)
   Genes: WP_090203492.1 or WP_090209255.1

23. Pyridoxine 5'-phosphate synthase
   1-deoxy-D-xylulose 5-phosphate + Nicotinamide adenine dinucleotide + O-Phospho-4-hydroxy-L-threonine -> CO2 + H+ + 2 H2O + Nicotinamide adenine dinucleotide - reduced + Pyridoxine 5'-phosphate + Phosphate  (cytosol)
   Genes: WP_090204883.1 and WP_090209271.1

24. Pyridoxine 5'-phosphate oxidase, EC 1.4.3.5
   O2 + Pyridoxine 5'-phosphate -> Hydrogen peroxide + Pyridoxal 5'-phosphate  (cytosol)
   Genes: WP_090205752.1

25. D-alanine transaminase
   D-Alanine + Pyridoxal 5'-phosphate -> Pyridoxamine 5'-phosphate + Pyruvate  (cytosol)
   Genes: WP_090207824.1

26. Hypothetical enyme, EC 3.1.3.74
   H2O + Pyridoxamine 5'-phosphate -> Phosphate + Pyridoxamine  (cytosol)

27. Pyridoxamine 5'-phosphate oxidase, EC 1.4.3.5
   H2O + O2 + Pyridoxamine 5'-phosphate -> Hydrogen peroxide + Ammonium + Pyridoxal 5'-phosphate  (cytosol)
   Genes: WP_090205752.1

28. Alanine transaminase
   L-Alanine + Pyridoxal 5'-phosphate -> Pyridoxamine 5'-phosphate + Pyruvate  (cytosol)
   Genes: WP_090207824.1

29. S-adenosylmethione:2-demethylmenaquinone methyltransferase
   2-Demethylmenaquinone 8 + S-Adenosyl-L-methionine -> S-Adenosyl-L-homocysteine + H+ + Menaquinone 8  (cytosol)
   Genes: WP_090208021.1

30. Biotin synthase, EC 2.8.1.6
   Dethiobiotin + 2 Sulfur <-> Biotin + Hydrogen sulfide  (cytosol)

31. Cyclic pyranopterin monophosphate synthase, EC 4.1.99.18
   GTP + H2O -> Cyclic pyranopterin monophosphate + Diphosphate  (cytosol)
   Genes: WP_090204348.1 and WP_090205781.1

32. Molybdopterin synthase
   Cyclic pyranopterin monophosphate + Cu2+ + 2 MoaD Protein with thiocarboxylate -> 5 H+ + 2 MoaD Protein with carboxylate + Molybdopterin  (cytosol)
   Genes: WP_090210559.1 and WP_090210561.1

33. Molybdopterin synthase sulfurylase
   ATP + H+ + MoaD Protein with carboxylate -> MoaD Protein with bound AMP + Diphosphate  (cytosol)

34. MoaD sulfuration (nadh, assumed)
   IscS with bound sulfur + MoaD Protein with bound AMP + Nicotinamide adenine dinucleotide - reduced -> AMP + IscS sulfur acceptor protein + MoaD Protein with thiocarboxylate + Nicotinamide adenine dinucleotide  (cytosol)

35. ISC Cysteine desulfuration
   L-Cysteine + IscS sulfur acceptor protein -> L-Alanine + IscS with bound sulfur  (cytosol)
   Genes: WP_090207591.1

36. Molybdopterin adenylyltransferase, EC 2.7.7.75
   ATP + H+ + Molybdopterin -> Adenylated molybdopterin + Diphosphate  (cytosol)
   Genes: WP_090202668.1

37. Bis-molybdenum cofactor synthase
   Molybdenum cofactor + Adenylated molybdopterin -> AMP + Bis-molybdenum cofactor + Cu2+  (cytosol)
   Genes: WP_090202597.1 or WP_090205783.1

38. Bis-molybdopterin guanine dinucleotide synthase (single GDP)
   Bis-molybdenum cofactor + GTP + H+ -> Bis-molybdopterin mono-guanine dinucleotide + Diphosphate  (cytosol)
   Genes: WP_090202600.1 or WP_090202602.1 or WP_090207289.1 or (WP_090202600.1 and WP_090207289.1)

39. Bis-molybdopterin guanine dinucleotide synthase
   Bis-molybdopterin mono-guanine dinucleotide + GTP + H+ -> Bis-molybdopterin guanine dinucleotide + Diphosphate  (cytosol)
   Genes: WP_090202600.1 or WP_090202602.1 or WP_090207289.1 or (WP_090202600.1 and WP_090207289.1)

40. Molybdenum cofactor synthase
   2 H+ + Molybdate + Adenylated molybdopterin -> AMP + Cu2+ + H2O + Molybdenum cofactor  (cytosol)
   Genes: WP_090202597.1 or WP_090205783.1

41. 3,4-Dihydroxy-2-butanone-4-phosphate synthase, EC 4.1.99.12
   D-Ribulose 5-phosphate -> 3,4-dihydroxy-2-butanone 4-phosphate + Formate + H+  (cytosol)
   Genes: WP_090203913.1 or WP_090210369.1

42. Riboflavin synthase, EC 2.5.1.78
   4-(1-D-Ribitylamino)-5-aminouracil + 3,4-dihydroxy-2-butanone 4-phosphate -> 6,7-Dimethyl-8-(1-D-ribityl)lumazine + 2 H2O + Phosphate  (cytosol)
   Genes: WP_090203906.1 and WP_090203916.1

43. Riboflavin synthase, EC 2.5.1.9
   2 6,7-Dimethyl-8-(1-D-ribityl)lumazine -> 4-(1-D-Ribitylamino)-5-aminouracil + Riboflavin  (cytosol)
   Genes: WP_090203906.1 or WP_090203916.1 or (WP_090203906.1 and WP_090203916.1)

44. Riboflavin kinase, EC 2.7.1.26
   ATP + Riboflavin -> ADP + FMN + H+  (cytosol)
   Genes: WP_090209120.1

45. FMN adenylyltransferase, EC 2.7.7.2
   ATP + FMN + H+ -> Flavin adenine dinucleotide oxidized + Diphosphate  (cytosol)
   Genes: WP_090209120.1

46. FMN reductase, EC 1.5.1.42
   FMN + H+ + Nicotinamide adenine dinucleotide - reduced -> Reduced FMN + Nicotinamide adenine dinucleotide  (cytosol)
   Genes: WP_090210521.1

47. 1,4-dihydroxy-2-napthoyl-CoA synthase
   H+ + O-Succinylbenzoyl-CoA -> 1,4-dihydroxy-2-napthoyl-CoA + H2O  (cytosol)

48. 1,4-dihydroxy-2-napthoyl-CoA thioesterase
   1,4-dihydroxy-2-napthoyl-CoA + H2O -> Coenzyme A + 1,4-Dihydroxy-2-naphthoate + H+  (cytosol)
   Genes: WP_090210202.1

49. Erythrose 4-phosphate dehydrogenase, EC 1.2.1.72
   D-Erythrose 4-phosphate + H2O + Nicotinamide adenine dinucleotide <-> 4-Phospho-D-erythronate + 2 H+ + Nicotinamide adenine dinucleotide - reduced  (cytosol)
   Genes: WP_090207703.1

50. Erythronate 4-phosphate (4per) dehydrogenase, EC 1.1.1.290
   4-Phospho-D-erythronate + Nicotinamide adenine dinucleotide <-> H+ + Nicotinamide adenine dinucleotide - reduced + 2-Oxo-3-hydroxy-4-phosphobutanoate  (cytosol)

51. O-Phospho-4-hydroxy-L-threonine:2-oxoglutarate aminotransferase, EC 2.6.1.52
   L-Glutamate + 2-Oxo-3-hydroxy-4-phosphobutanoate <-> 2-Oxoglutarate + O-Phospho-4-hydroxy-L-threonine  (cytosol)

52. 4-Hydroxy-L-threonine synthase, EC 4.2.3.1
   H2O + O-Phospho-4-hydroxy-L-threonine -> 4-Hydroxy-L-threonine + Phosphate  (cytosol)
   Genes: WP_090210279.1

53. 4-Hydroxy-L-threonine kinase, EC 2.7.1
   4-Hydroxy-L-threonine + ATP -> ADP + H+ + O-Phospho-4-hydroxy-L-threonine  (cytosol)

54. GDP diphosphokinase, EC 2.7.6.5
   ATP + GDP -> AMP + H+ + Guanosine 3',5'-bis(diphosphate)  (cytosol)
   Genes: WP_090209266.1

55. Guanosine-3',5'-bis(diphosphate) 3'-diphosphatase, EC 3.1.7.2
   H2O + Guanosine 3',5'-bis(diphosphate) -> GDP + Diphosphate  (cytosol)
   Genes: WP_090209266.1

56. Gamma-glutamylcysteine synthetase, EC 6.3.2.2
   ATP + L-Cysteine + L-Glutamate -> ADP + Gamma-L-Glutamyl-L-cysteine + H+ + Phosphate  (cytosol)

57. Glutathione synthetase, EC 6.3.2.3
   ATP + Gamma-L-Glutamyl-L-cysteine + Glycine -> ADP + Reduced glutathione + H+ + Phosphate  (cytosol)
   Genes: WP_090203037.1

58. Formaldehyde glutathione ligase (spontaneous), EC 4.4.1.22
   Formaldehyde + Reduced glutathione <-> Hydroxymethylglutathione  (cytosol)
   Genes: none (spontaneous)

59. Formaldehyde dehydrogenase, EC 1.1.1, 1.1.1.284
   Hydroxymethylglutathione + Nicotinamide adenine dinucleotide <-> S-Formylglutathione + H+ + Nicotinamide adenine dinucleotide - reduced  (cytosol)
   Genes: WP_090207283.1

60. S-Formylglutathione hydralase, EC 3.1.2.12
   S-Formylglutathione + H2O -> Formate + Reduced glutathione + H+  (cytosol)
   Genes: WP_090202556.1

61. Glutathione oxidoreductase, EC 1.8.1.7
   Oxidized glutathione + H+ + Nicotinamide adenine dinucleotide phosphate - reduced <-> 2 Reduced glutathione + Nicotinamide adenine dinucleotide phosphate  (cytosol)
   Genes: WP_090206538.1

62. Glutathione hydralase (periplasmic), EC 3.4.19, 3.4.19.13
   Reduced glutathione + H2O -> Cys-Gly + L-Glutamate  (periplasm)

63. GTP cyclohydrolase I, EC 3.5.4.16
   GTP + H2O -> 2-Amino-4-hydroxy-6-(erythro-1,2,3-trihydroxypropyl)dihydropteridine triphosphate + Formate + H+  (cytosol)
   Genes: WP_090207461.1

64. Dihydroneopterin triphosphate pyrophosphatase, EC 3.6.1.67
   2-Amino-4-hydroxy-6-(erythro-1,2,3-trihydroxypropyl)dihydropteridine triphosphate + H2O -> Dihydroneopterin monophosphate + H+ + Diphosphate  (cytosol)
   Genes: WP_090208441.1 or WP_090209008.1 or WP_090210173.1 or WP_090210371.1

65. Dihydroneopterin monophosphate dephosphorylase, EC 3.6.1.-
   Dihydroneopterin monophosphate + H2O -> Dihydroneopterin + Phosphate  (cytosol)
   Genes: WP_090209008.1 or WP_090210173.1 or WP_090210371.1

66. Dihydroneopterin aldolase reversible, EC 4.1.2.25
   Dihydroneopterin <-> 6-hydroxymethyl dihydropterin + Glycolaldehyde  (cytosol)
   Genes: WP_090206985.1

67. 6-hydroxymethyl-dihydropterin pyrophosphokinase, EC 2.7.6.3
   6-hydroxymethyl dihydropterin + ATP -> 6-hydroxymethyl-dihydropterin pyrophosphate + AMP + H+  (cytosol)
   Genes: WP_090209261.1

68. GTP cyclohydrolase II (25drapp), EC 3.5.4.25
   GTP + 3 H2O -> 2,5-Diamino-6-(ribosylamino)-4-(3H)-pyrimidinone 5'-phosphate + Formate + 2 H+ + Diphosphate  (cytosol)
   Genes: WP_090203913.1 or WP_090210369.1

69. Diaminohydroxyphosphoribosylaminopryrimidine deaminase (25drapp), EC 3.5.4.26
   2,5-Diamino-6-(ribosylamino)-4-(3H)-pyrimidinone 5'-phosphate + H+ + H2O -> 5-Amino-6-(5'-phosphoribosylamino)uracil + Ammonium  (cytosol)
   Genes: WP_090207441.1

70. 5-amino-6-(5-phosphoribosylamino)uracil reductase, EC 1.1.1.193
   5-Amino-6-(5'-phosphoribosylamino)uracil + H+ + Nicotinamide adenine dinucleotide phosphate - reduced -> 5-Amino-6-(5'-phosphoribitylamino)uracil + Nicotinamide adenine dinucleotide phosphate  (cytosol)
   Genes: WP_090207441.1

71. Pyrimidine phosphatase, EC 3.1.3.-
   5-Amino-6-(5'-phosphoribitylamino)uracil + H2O -> 4-(1-D-Ribitylamino)-5-aminouracil + Phosphate  (cytosol)

72. GTP diphosphokinase, EC 2.7.6.5
   ATP + GTP -> AMP + Guanosine 3'-diphosphate 5'-triphosphate + H+  (cytosol)
   Genes: WP_090209266.1

73. Guanosine 3'-diphosphate 5'-triphosphate 3'-diphosphatase, EC 3.1.7.2
   Guanosine 3'-diphosphate 5'-triphosphate + H2O -> GTP + Diphosphate  (cytosol)
   Genes: WP_090209266.1

74. Lipoyl(octanoyl) transferase
   H+ + Octanoyl-ACP (n-C8:0ACP) -> Acyl carrier protein + Octanoate (protein bound)  (cytosol)
   Genes: WP_090206225.1

75. Lipoate synthase
   [4Fe-4S] iron-sulfur cluster + 2 S-Adenosyl-L-methionine + H+ + Nicotinamide adenine dinucleotide + Octanoate (protein bound) -> [2Fe-2S] iron-sulfur cluster + 2 5'-Deoxyadenosine + 2 Fe2+ + Lipoate (protein bound) + 2 L-Methionine + Nicotinamide adenine dinucleotide - reduced  (cytosol)
   Genes: WP_090205100.1

76. Biotin synthase
   [2Fe-2S] iron-sulfur cluster + S-Adenosyl-L-methionine + Dethiobiotin -> [2Fe-1S] desulfurated iron-sulfur cluster + Biotin + 5'-Deoxyadenosine + H+ + L-Methionine  (cytosol)

77. SUF [2Fe-2S] regeneration
   [2Fe-1S] desulfurated iron-sulfur cluster + ATP + H2O + SufBCD scaffold complex + SufSE with bound sulfur -> ADP + 5 H+ + Phosphate + SufBCD with bound [2Fe-2S] cluster + SufSE sulfur acceptor complex  (cytosol)
   Genes: WP_090204930.1 and WP_090204936.1 and WP_090204938.1 and WP_090204948.1 and WP_090205590.1

78. SUF [2Fe-2S] Synthesis II
   ATP + Flavin adenine dinucleotide reduced + 2 Fe2+ + H2O + SufBCD with bound [2Fe-2S] cluster + 2 SufSE with bound sulfur -> ADP + Flavin adenine dinucleotide oxidized + 7 H+ + Phosphate + SufBCD with two bound [2Fe-2S] clusters + 2 SufSE sulfur acceptor complex  (cytosol)

79. SUF [4Fe-4S] Reduction
   Flavin adenine dinucleotide reduced + 2 H+ + SufBCD with two bound [2Fe-2S] clusters -> Flavin adenine dinucleotide oxidized + SufBCD with bound [4Fe-4S] cluster  (cytosol)
   Genes: WP_090204930.1 and WP_090204936.1 and WP_090204938.1

80. SUF [4Fe-4S] Transfer
   4 H+ + SufBCD with bound [4Fe-4S] cluster -> [4Fe-4S] iron-sulfur cluster + SufBCD scaffold complex  (cytosol)
   Genes: WP_090204930.1 and WP_090204936.1 and WP_090204938.1 and WP_090207718.1

81. SUF Cysteine desulfuration
   L-Cysteine + SufSE sulfur acceptor complex -> L-Alanine + SufSE with bound sulfur  (cytosol)
   Genes: WP_090204948.1 and WP_090205590.1

82. SUF [2Fe-2S] Transfer
   4 H+ + SufBCD with bound [2Fe-2S] cluster -> [2Fe-2S] iron-sulfur cluster + SufBCD scaffold complex  (cytosol)
   Genes: WP_090204930.1 and WP_090204936.1 and WP_090204938.1 and WP_090207718.1

83. 5'-deoxyadenosine nuclosidase
   5'-Deoxyadenosine + H2O -> 5'-deoxyribose + Adenine  (cytosol)

84. Ferrochelatase, EC 4.99.1.1
   Fe2+ + Protoporphyrin -> 2 H+ + Protoheme  (cytosol)
   Genes: WP_090208484.1

85. Sirohydrochlorin ferrochelatase, EC 4.99.1.4
   Fe2+ + Sirohydrochlorin -> 3 H+ + Siroheme  (cytosol)
   Genes: WP_090205696.1 or WP_090205959.1

86. 3-methyl-2-oxobutanoate hydroxymethyltransferase, EC 2.1.2.11
   3-Methyl-2-oxobutanoate + H2O + 5,10-Methylenetetrahydrofolate -> 2-Dehydropantoate + 5,6,7,8-Tetrahydrofolate  (cytosol)
   Genes: WP_090208232.1

87. 2-dehydropantoate 2-reductase, EC 1.1.1.169
   2-Dehydropantoate + H+ + Nicotinamide adenine dinucleotide phosphate - reduced -> Nicotinamide adenine dinucleotide phosphate + (R)-Pantoate  (cytosol)
   Genes: WP_090206257.1

88. Pantothenate synthase, EC 6.3.2.1
   Beta-Alanine + ATP + (R)-Pantoate -> AMP + H+ + (R)-Pantothenate + Diphosphate  (cytosol)
   Genes: WP_090208229.1

89. Pantothenate kinase, EC 2.7.1.33
   ATP + (R)-Pantothenate -> D-4'-Phosphopantothenate + ADP + H+  (cytosol)
   Genes: WP_090204453.1

90. Phosphopantothenate-cysteine ligase, EC 6.3.2.5
   D-4'-Phosphopantothenate + CTP + L-Cysteine -> N-((R)-4-Phosphopantothenoyl)-L-cysteine + CMP + H+ + Diphosphate  (cytosol)
   Genes: WP_090203047.1

91. Phosphopantothenoylcysteine decarboxylase, EC 4.1.1.36
   N-((R)-4-Phosphopantothenoyl)-L-cysteine + H+ -> CO2 + Pantetheine 4'-phosphate  (cytosol)
   Genes: WP_090203047.1

92. Pantetheine-phosphate adenylyltransferase, EC 2.7.7.3
   ATP + H+ + Pantetheine 4'-phosphate -> Dephospho-CoA + Diphosphate  (cytosol)
   Genes: WP_090205851.1

93. Dephospho-CoA kinase, EC 2.7.1.24
   ATP + Dephospho-CoA -> ADP + Coenzyme A + H+  (cytosol)
   Genes: WP_090208605.1

94. NAD diphosphatase, EC 3.6.1.9
   H2O + Nicotinamide adenine dinucleotide -> AMP + 2 H+ + NMN  (cytosol)
   Genes: WP_090203265.1 or WP_090205324.1

95. Nicotinamide-nucleotide adenylyltransferase, EC 2.7.7.18
   ATP + H+ + NMN -> Nicotinamide adenine dinucleotide + Diphosphate  (cytosol)
   Genes: WP_090210418.1

96. NAD kinase, EC 2.7.1.23
   ATP + Nicotinamide adenine dinucleotide -> ADP + H+ + Nicotinamide adenine dinucleotide phosphate  (cytosol)
   Genes: WP_090207821.1

97. NAD synthase (nh3), EC 6.3.1.5
   ATP + Deamino-NAD+ + Ammonium -> AMP + H+ + Nicotinamide adenine dinucleotide + Diphosphate  (cytosol)
   Genes: WP_090209957.1

98. Nicotinamidase, EC 3.5.1.19
   H2O + Nicotinamide -> Nicotinate + Ammonium  (cytosol)
   Genes: WP_090207984.1

99. Nicotinic acid mononucleotide pyrophosphorylase, EC 6.3.4.21
   ATP + H2O + Nicotinate + 5-Phospho-alpha-D-ribose 1-diphosphate -> ADP + Nicotinate D-ribonucleotide + Phosphate + Diphosphate  (cytosol)
   Genes: WP_090207981.1

100. Pyridoxal kinase, EC 2.7.1.35
   ATP + Pyridoxal -> ADP + H+ + Pyridoxal 5'-phosphate  (cytosol)

101. Thiamine kinase, EC 2.7.1.89
   ATP + Thiamin -> ADP + H+ + Thiamin monophosphate  (cytosol)

102. Thiamine-phosphate kinase, EC 2.7.4.16
   ATP + Thiamin monophosphate -> ADP + Thiamine diphosphate  (cytosol)

103. Thiamin pyrophosphatase, EC 3.6.1.15
   H2O + Thiamine diphosphate -> H+ + Phosphate + Thiamin monophosphate  (cytosol)
   Genes: WP_090209195.1

104. Coproporphyrinogen oxidase (O2 required), EC 1.3.3.3
   Coproporphyrinogen III + 2 H+ + O2 -> 2 CO2 + 2 H2O + Protoporphyrinogen IX  (cytosol)
   Genes: WP_090203290.1

105. Protoporphyrinogen oxidase (aerobic), EC 1.3.3.4
   1.5 O2 + Protoporphyrinogen IX -> 3 H2O + Protoporphyrin  (cytosol)
   Genes: WP_090204876.1 or WP_090208597.1

106. Oxygen Independent coproporphyrinogen-III oxidase, EC 1.3.99.22
   2 S-Adenosyl-L-methionine + Coproporphyrinogen III -> 2 CO2 + 2 5'-Deoxyadenosine + 2 L-Methionine + Protoporphyrinogen IX  (cytosol)
   Genes: WP_090207651.1 or WP_090208584.1

107. Glutamate-1-semialdehyde aminotransferase, EC 5.4.3.8
   L-Glutamate 1-semialdehyde <-> 5-Amino-4-oxopentanoate  (cytosol)

108. Porphobilinogen synthase, EC 4.2.1.24
   2 5-Amino-4-oxopentanoate -> H+ + 2 H2O + Porphobilinogen  (cytosol)
   Genes: WP_090205271.1

109. Hydroxymethylbilane synthase, EC 4.3.1.8
   H2O + 4 Porphobilinogen -> Hydroxymethylbilane + 4 Ammonium  (cytosol)
   Genes: WP_090203297.1

110. Uroporphyrinogen-III synthase, EC 4.2.1.75
   Hydroxymethylbilane -> H2O + Uroporphyrinogen III  (cytosol)
   Genes: WP_090205696.1

111. Uroporphyrinogen methyltransferase, EC 2.1.1.107
   2 S-Adenosyl-L-methionine + Uroporphyrinogen III -> 2 S-Adenosyl-L-homocysteine + Dihydrosirohydrochlorin + H+  (cytosol)
   Genes: WP_090205696.1 or WP_090205959.1

112. Sirohydrochlorin dehydrogenase (NAD), EC 1.3.1.76
   Dihydrosirohydrochlorin + Nicotinamide adenine dinucleotide -> H+ + Nicotinamide adenine dinucleotide - reduced + Sirohydrochlorin  (cytosol)
   Genes: WP_090205696.1 or WP_090205959.1

113. Uroporphyrinogen decarboxylase (uroporphyrinogen III), EC 4.1.1.37
   4 H+ + Uroporphyrinogen III -> 4 CO2 + Coproporphyrinogen III  (cytosol)
   Genes: WP_090203294.1

114. Glutamyl-tRNA reductase, EC 1.2.1.70
   L-Glutamyl-tRNA(Glu) + H+ + Nicotinamide adenine dinucleotide phosphate - reduced -> L-Glutamate 1-semialdehyde + Nicotinamide adenine dinucleotide phosphate + TRNA (Glu)  (cytosol)

115. Glutamyl-tRNA synthetase, EC 6.1.1.24
   ATP + L-Glutamate + TRNA (Glu) -> AMP + L-Glutamyl-tRNA(Glu) + Diphosphate  (cytosol)
   Genes: WP_090205311.1 or WP_090205789.1 or WP_090209960.1

Subsystem: Cofactor and Prosthetic Group Biosynthesis